Organism: Cobetia crustatorum. Proteins placed by automatic annotation (unreviewed entries).

Sub-pathway: lipid IV(A) from (3R)-3-hydroxytetradecanoyl-[acyl-carrier-protein] and UDP-N-acetyl-alpha-D-glucosamine
Step 1 of 6: acyl-[acyl-carrier-protein]--UDP-N-acetylglucosamine O-acyltransferase (EC 2.3.1.129). Genes: lpxA (FQP86_14240, A0A558HGW6)
  a (3R)-hydroxyacyl-[ACP] + UDP-N-acetyl-alpha-D-glucosamine = a UDP-3-O-[(3R)-3-hydroxyacyl]-N-acetyl-alpha-D-glucosamine + holo-[ACP] [RHEA:67812]
Step 2 of 6: UDP-3-O-acyl-N-acetylglucosamine deacetylase (EC 3.5.1.108). Genes: lpxC (FQP86_02170, A0A558HXT0)
  a UDP-3-O-[(3R)-3-hydroxyacyl]-N-acetyl-alpha-D-glucosamine + H2O = a UDP-3-O-[(3R)-3-hydroxyacyl]-alpha-D-glucosamine + acetate [RHEA:67816]
Step 4 of 6: UDP-2,3-diacylglucosamine diphosphatase (EC 3.6.1.54). Genes: lpxH (FQP86_08080, A0A558HN64)
  UDP-2-N,3-O-bis[(3R)-3-hydroxytetradecanoyl]-alpha-D-glucosamine + H2O = 2-N,3-O-bis[(3R)-3-hydroxytetradecanoyl]-alpha-D-glucosaminyl 1-phosphate + UMP + 2 H(+) [RHEA:25213]
Step 6 of 6: tetraacyldisaccharide 4'-kinase (EC 2.7.1.130). Genes: lpxK (FQP86_01455, A0A558HX92)
  a lipid A disaccharide + ATP = a lipid IVA + ADP + H(+) [RHEA:67840]

Pathway: lipid IV(A) biosynthesis (glycolipid biosynthesis) in Cobetia crustatorum.
